Organism: Carnobacterium maltaromaticum LMA28, genome GCF_000317975.2 (Bacilli); 17 of 23 orthologous groups of one pathway present.

- AroGA, 3-deoxy-D-arabino-heptulosonate 7-phosphate (DAHP) synthase (COG2876; EC 2.5.1.54): BN424_RS01155 (WP_015075297.1, 336 aa)
  D-erythrose 4-phosphate + phosphoenolpyruvate + H2O = 7-phospho-2-dehydro-3-deoxy-D-arabino-heptonate + phosphate
- AroB, 3-dehydroquinate synthetase (COG0337; EC 4.2.3.4): BN424_RS01160 (WP_015075298.1, 355 aa), BN424_RS07185 (WP_015076257.1, 354 aa)
  7-phospho-2-dehydro-3-deoxy-D-arabino-heptonate = 3-dehydroquinate + phosphate
- AroD, 3-dehydroquinate dehydratase (COG0710; EC 4.2.1.10): BN424_RS13575 (WP_015077325.1, 253 aa)
  3-dehydroquinate = 3-dehydroshikimate + H2O
- AroE, Shikimate 5-dehydrogenase (COG0169; EC 1.1.1.25): BN424_RS01150 (WP_015075296.1, 287 aa), BN424_RS13585 (WP_015077327.1, 289 aa)
  shikimate + NADP(+) = 3-dehydroshikimate + NADPH + H(+)
- AroK, Shikimate kinase (COG0703; EC 2.7.1.71): BN424_RS01180 (WP_015075300.1, 167 aa)
  shikimate + ATP = 3-phosphoshikimate + ADP + H(+)
- AroA, 5-enolpyruvylshikimate-3-phosphate synthase (COG0128; EC 2.5.1.19): BN424_RS01175 (WP_010053644.1, 428 aa)
  3-phosphoshikimate + phosphoenolpyruvate = 5-O-(1-carboxyvinyl)-3-phosphoshikimate + phosphate
- AroC, Chorismate synthase (COG0082; EC 4.2.3.5): BN424_RS01165 (WP_010053641.1, 388 aa)
  5-O-(1-carboxyvinyl)-3-phosphoshikimate = chorismate + phosphate
- PheA, Chorismate mutase (COG1605; EC 5.4.99.5): BN424_RS01270 (WP_015075316.1, 91 aa)
  chorismate = prephenate
- PheA2, Prephenate dehydratase (COG0077; EC 4.2.1.51): BN424_RS01185 (WP_015075301.1, 282 aa)
  prephenate + H(+) = 3-phenylpyruvate + CO2 + H2O
- TyrA, Prephenate dehydrogenase (COG0287; EC 1.3.1.12): BN424_RS01170 (WP_010053643.1, 370 aa)
  prephenate + NAD(+) = 3-(4-hydroxyphenyl)pyruvate + CO2 + NADH
- TrpE, Anthranilate/para-aminobenzoate synthases component I (COG0147): BN424_RS18535 (WP_231857804.1, 249 aa), BN424_RS18540 (WP_016356443.1, 172 aa)
- PabA, Anthranilate/para-aminobenzoate synthase component II (glutamine amidotransferase) (COG0512): BN424_RS07875 (WP_015076379.1, 196 aa)
- TrpD, Anthranilate phosphoribosyltransferase glycosyltransferase domain (COG0547; EC 2.4.2.18): BN424_RS07870 (WP_015076378.1, 340 aa)
  N-(5-phospho-beta-D-ribosyl)anthranilate + diphosphate = 5-phospho-alpha-D-ribose 1-diphosphate + anthranilate
- TrpF, Phosphoribosylanthranilate isomerase (COG0135; EC 5.3.1.24): BN424_RS07860 (WP_015076376.1, 198 aa)
  N-(5-phospho-beta-D-ribosyl)anthranilate = 1-(2-carboxyphenylamino)-1-deoxy-D-ribulose 5-phosphate
- TrpC, Indole-3-glycerol phosphate synthase (COG0134; EC 4.1.1.48): BN424_RS07865 (WP_015076377.1, 254 aa)
  1-(2-carboxyphenylamino)-1-deoxy-D-ribulose 5-phosphate + H(+) = (1S,2R)-1-C-(indol-3-yl)glycerol 3-phosphate + CO2 + H2O
- TrpA, Tryptophan synthase alpha chain (COG0159; EC 4.2.1.20): BN424_RS07850 (WP_016356442.1, 255 aa)
  (1S,2R)-1-C-(indol-3-yl)glycerol 3-phosphate + L-serine = D-glyceraldehyde 3-phosphate + L-tryptophan + H2O
- TrpB, Tryptophan synthase beta chain (COG0133; EC 4.2.1.20): BN424_RS07855 (WP_015076375.1, 401 aa)
  (1S,2R)-1-C-(indol-3-yl)glycerol 3-phosphate + L-serine = D-glyceraldehyde 3-phosphate + L-tryptophan + H2O
Not found in this genome: AroG1 (COG0722), AroG2 (COG3200), AroQ (COG0757), AroK2 (COG1685), AroH (COG4401), TrpB2 (COG1350)

Pathway or system: Aromatic amino acid biosynthesis.
